Organism: Homo sapiens

Predicted complexes listed under this subunit:
- FAT4, [this subunit] [hu.MAP3]
- PEX6, DKKL1, [this subunit] [hu.MAP2]
- PCDH17, FAT4, DCBLD1, PCDH18, PCDH12, PCDHGC3, [this subunit] [hu.MAP3]

Subunit: PCDHGA11